A KEGG organism pathway
Organism: Aotus nancymaae (Ma's night monkey) (Eukaryotes > Animals > Mammals > Primates)
Projected from a reference pathway through KEGG orthologs, so not all of it need apply to this organism.

Interactions and regulation (reference wiring, genes placed by orthology):
* ATP inhibits TRPM4 and ABCC8.
* Calcium cation activates CAMK2B group (CAMK2B, CAMK2A, CAMK2G, CAMK2D, 105726635 [CAMK2]).
* GCG activates GLP1R.
* GLP1R activates 105727565 [GNAS]/105727567 [GNAS].
* 105727565 [GNAS]/105727567 [GNAS] activates ADCY1 group (ADCY1, ADCY2, ADCY3, ADCY4, ADCY5, ADCY6, ADCY7, ADCY8, ADCY9).
* ADCY1 group activates 3',5'-Cyclic AMP.
* 3',5'-Cyclic AMP activates PRKACB group (PRKACB, PRKACG, PRKACA, 105718960 [PKA], 105731947 [PKA]) and RAPGEF4.
* PRKACB group activates CREB1 group (CREB1, ATF2, ATF4, CREB3L3, CREB3L1, CREB3, CREB3L2, CREB3L4, CREB5, ATF6B), CACNA1C group (CACNA1C, CACNA1D, CACNA1F, CACNA1S), PDX1 and ITPR3.
* PRKACB group inhibits ABCC8.
* PDX1 induces expression of INS.
* CREB1 group induces expression of INS.
* RAPGEF4 activates the complex of RIMS2 + PCLO and RYR2.
* RAPGEF4 inhibits ABCC8.
* The complex of RIMS2 + PCLO activates RAB3A.
* GIP activates GPR119.
* GPR119 activates 105727565 [GNAS]/105727567 [GNAS].
* ADCYAP1 activates ADCYAP1R1.
* ADCYAP1R1 activates 105727565 [GNAS]/105727567 [GNAS] and GNA11/105725245 [GNAQ].
* GNA11/105725245 [GNAQ] activates PLCB1 group (PLCB1, PLCB4, PLCB2, PLCB3).
* PLCB1 group activates D-myo-Inositol 1,4,5-trisphosphate and Diacylglycerol.
* D-myo-Inositol 1,4,5-trisphosphate activates ITPR3.
* Diacylglycerol activates PRKCA/PRKCB/PRKCG.
* CCK activates CCKAR.
* CCKAR activates GNA11/105725245 [GNAQ].
* Acetylcholine activates CHRM3.
* CHRM3 activates GNA11/105725245 [GNAQ].
* Fatty acid activates FFAR1.
* FFAR1 activates GNA11/105725245 [GNAQ].

Genes:
* FXYD2 (105719467): (RefSeq) sodium\/potassium-transporting ATPase subunit gamma isoform X1 [K01538]
* ATP1A2 (105715364): sodium/potassium-transporting ATPase subunit alpha [K01539; EC 7.2.2.13]
* 105715499: sodium/potassium-transporting ATPase subunit alpha [K01539; EC 7.2.2.13]
* ATP1A1 (105721727): sodium/potassium-transporting ATPase subunit alpha [K01539; EC 7.2.2.13]
* ATP1A3 (105723479): sodium/potassium-transporting ATPase subunit alpha [K01539; EC 7.2.2.13]
* ATP1B3 (105706562): sodium/potassium-transporting ATPase subunit beta [K01540]
* ATP1B1 (105711660): sodium/potassium-transporting ATPase subunit beta [K01540]
* 105717619: sodium/potassium-transporting ATPase subunit beta [K01540]
* ATP1B2 (105720807): sodium/potassium-transporting ATPase subunit beta [K01540]
* ATP1B4 (105733264): sodium/potassium-transporting ATPase subunit beta [K01540]
* PRKCA (105718208): protein kinase C alpha type isoform X3 [K02677; EC 2.7.11.13]
* CHRM3 (105711129): muscarinic acetylcholine receptor M3 [K04131]
* CCKAR (105730891): cholecystokinin A receptor [K04194]
* FFAR1 (105707888): free fatty acid receptor 1 [K04325]
* PRKACB (105710314): cAMP-dependent protein kinase catalytic subunit beta isoform X1 [K04345; EC 2.7.11.11]
* PRKACG (105718555): LOW QUALITY PROTEIN: cAMP-dependent protein kinase catalytic subunit gamma [K04345; EC 2.7.11.11]
* 105718960: protein kinase A [K04345; EC 2.7.11.11]
* PRKACA (105720944): cAMP-dependent protein kinase catalytic subunit alpha isoform X1 [K04345; EC 2.7.11.11]
* 105731947: protein kinase A [K04345; EC 2.7.11.11]
* RAPGEF4 (105724053): (RefSeq) rap guanine nucleotide exchange factor 4 isoform X5 [K04351]
* ATF4 (105721811): cyclic AMP-dependent transcription factor ATF-4 [K04374]
* ATF2 (105730599): cyclic AMP-dependent transcription factor ATF-2 [K04450]
* CAMK2B (105708081): calcium/calmodulin-dependent protein kinase type II subunit beta isoform X1 [K04515; EC 2.7.11.17]
* CAMK2A (105716406): calcium/calmodulin-dependent protein kinase type II subunit alpha isoform X2 [K04515; EC 2.7.11.17]
* CAMK2G (105722581): calcium/calmodulin-dependent protein kinase type II subunit gamma isoform X1 [K04515; EC 2.7.11.17]
* 105726635: calcium/calmodulin-dependent protein kinase (CaM kinase) II [K04515; EC 2.7.11.17]
* CAMK2D (105731929): calcium/calmodulin-dependent protein kinase type II subunit delta isoform X1 [K04515; EC 2.7.11.17]
* INS (105719893): insulin [K04526]
* STX1A (105714909): (RefSeq) syntaxin-1A isoform X1 [K04560]
* GLP1R (105725344): glucagon-like peptide 1 receptor [K04581]
* ADCYAP1R1 (105732859): pituitary adenylate cyclase-activating polypeptide type I receptor [K04587]
* 105727565: guanine nucleotide-binding protein G(s) subunit alpha [K04632]
* 105727567: guanine nucleotide-binding protein G(s) subunit alpha [K04632]
* 105725245: guanine nucleotide-binding protein G(q) subunit alpha [K04634]
* GNA11 (105706181): guanine nucleotide-binding protein subunit alpha-11 [K04635]
* CACNA1C (105733730): voltage-dependent calcium channel L type alpha-1C [K04850]
* CACNA1D (105722924): voltage-dependent calcium channel L type alpha-1D [K04851]
* CACNA1F (105730410): voltage-dependent calcium channel L type alpha-1F [K04853]
* CACNA1S (105721932): voltage-dependent calcium channel L type alpha-1S [K04857]
* KCNMB1 (105723225): potassium large conductance calcium-activated channel subfamily M beta member 1 [K04937]
* KCNMB2 (105730829): potassium large conductance calcium-activated channel subfamily M beta member 2 [K04938]
* KCNMB4 (105709397): potassium large conductance calcium-activated channel subfamily M beta member 4 [K04941]
* 110567752: potassium large conductance calcium-activated channel subfamily M beta member 4 [K04941]
* KCNN1 (105711036): potassium intermediate/small conductance calcium-activated channel subfamily N member 1 [K04942]
* KCNN2 (105729384): potassium intermediate/small conductance calcium-activated channel subfamily N member 2 [K04943]
* KCNN3 (105733687): potassium intermediate/small conductance calcium-activated channel subfamily N member 3 [K04944]
* KCNN4 (105713146): potassium intermediate/small conductance calcium-activated channel subfamily N member 4 [K04945]
* ITPR3 (105723551): inositol 1,4,5-trisphosphate receptor type 3 [K04960]
* RYR2 (105721991): ryanodine receptor 2 [K04962]
* TRPM4 (105724130): transient receptor potential cation channel subfamily M member 4 [K04979]
* KCNJ11 (105720209): potassium inwardly-rectifying channel subfamily J member 11 [K05004]
* ABCC8 (105719998): (RefSeq) LOW QUALITY PROTEIN: ATP-binding cassette sub-family C member 8 [K05032]
* CCK (105722552): cholecystokinin [K05226]
* GIP (105717064): gastric inhibitory polypeptide [K05258]
* GCG (105708864): glucagon [K05259]
* ADCYAP1 (105712123): pituitary adenylate cyclase-activating polypeptide [K05262]
* PLCB1 (105719088): 1-phosphatidylinositol 4,5-bisphosphate phosphodiesterase beta-1 isoform X1 [K05858; EC 3.1.4.11]
* PLCB4 (105719371): 1-phosphatidylinositol 4,5-bisphosphate phosphodiesterase beta-4 isoform X1 [K05858; EC 3.1.4.11]
* PLCB2 (105724146): 1-phosphatidylinositol 4,5-bisphosphate phosphodiesterase beta-2 isoform X1 [K05858; EC 3.1.4.11]
* PLCB3 (105724477): 1-phosphatidylinositol 4,5-bisphosphate phosphodiesterase beta-3 isoform X1 [K05858; EC 3.1.4.11]
* CREB1 (105712804): cyclic AMP-responsive element-binding protein 1 [K05870]
* SLC2A1 (105705048): (RefSeq) solute carrier family 2, facilitated glucose transporter member 1 [K07299]
* 105727033: solute carrier family 2, facilitated glucose transporter member 2 isoform X1 [K07593]
* PDX1 (105730046): insulin promoter factor 1 [K07594]
* RAB3A (105711014): (RefSeq) ras-related protein Rab-3A [K07882]
* ADCY1 (105721461): adenylate cyclase type 1 [K08041; EC 4.6.1.1]
* ADCY2 (105732981): adenylate cyclase type 2 [K08042; EC 4.6.1.1]
* ADCY3 (105717935): adenylate cyclase type 3 isoform X1 [K08043; EC 4.6.1.1]
* ADCY4 (105727843): adenylate cyclase type 4 isoform X1 [K08044; EC 4.6.1.1]
* ADCY5 (105733651): adenylate cyclase type 5 isoform X2 [K08045; EC 4.6.1.1]
* ADCY6 (105709451): adenylate cyclase type 6 isoform X3 [K08046; EC 4.6.1.1]
* ADCY7 (105730804): adenylate cyclase type 7 [K08047; EC 4.6.1.1]
* ADCY8 (105723783): adenylate cyclase type 8 isoform X1 [K08048; EC 4.6.1.1]
* ADCY9 (105709814): adenylate cyclase type 9 isoform X1 [K08049; EC 4.6.1.1]
* GPR119 (105721623): glucose-dependent insulinotropic receptor [K08424]
* CREB5 (105713960): cyclic AMP-responsive element-binding protein 5 [K09047]
* CREB3L3 (105705836): cyclic AMP-responsive element-binding protein 3 [K09048]
* CREB3L1 (105717325): cyclic AMP-responsive element-binding protein 3 [K09048]
* CREB3 (105724596): cyclic AMP-responsive element-binding protein 3 [K09048]
* CREB3L2 (105726304): cyclic AMP-responsive element-binding protein 3 [K09048]
* CREB3L4 (105733619): cyclic AMP-responsive element-binding protein 3 [K09048]
* ATF6B (105706381): cyclic AMP-dependent transcription factor ATF-6 beta [K09049]
* GCK (105708075): hexokinase-4 isoform X1 [K12407; EC 2.7.1.2]
* VAMP2 (105720829): (RefSeq) vesicle-associated membrane protein 2 isoform X1 [K13504]
* RIMS2 (105732711): (RefSeq) regulating synaptic membrane exocytosis protein 2 isoform X1 [K15297]
* PCLO (105726642): (RefSeq) protein piccolo isoform X1 [K16882]
* SNAP25 (105719377): (RefSeq) synaptosomal-associated protein 25 isoform X1 [K18211]
* PRKCB (105725611): protein kinase C beta type isoform X1 [K19662; EC 2.7.11.13]
* PRKCG (105732524): protein kinase C gamma type isoform X1 [K19663; EC 2.7.11.13]

This pathway is Insulin secretion - Aotus nancymaae (Ma's night monkey).
KEGG pathway anan04911
Class: Organismal Systems > Endocrine system

Pancreatic beta cells are specialised endocrine cells that continuously sense the levels of blood sugar and other fuels and, in response, secrete insulin to maintain normal fuel homeostasis. Glucose-induced insulin secretion and its potentiation constitute the principal mechanism of insulin release. Glucose is transported by the glucose transporter (GLUT) into the pancreatic beta-cell. Metabolism of glucose generates ATP, which inhibits ATP-sensitive K+ channels and causes voltage-dependent Ca2+ influx. Elevation of [Ca2+]i triggers exocytotic release of insulin granules. Insulin secretion is further regulated by several hormones and neurotransmitters. Peptide hormones, such as glucagon-like peptide 1 (GLP-1), increase cAMP levels and thereby potentiate insulin secretion via the combined action of PKA and Epac2. Achetylcholine (ACh), a major parasympathetic neurotransmitter, binds to Gq-coupled receptors and activates phospholipase C- (PLC-), and the stimulatory effects involve activation of protein kinase C (PKC), which stimulates exocytosis. In addition, ACh mobilizes intracellular Ca2+ by activation of IP3 receptors.
